NAD(+) biosynthesis in Rahnella aquatilis CIP 78.65 = ATCC 33071

Class: Cofactor biosynthesis. Proteins placed by automatic annotation (unreviewed entries).

Sub-pathway: iminoaspartate from L-aspartate (oxidase route)
Step 1 of 1: L-aspartate oxidase (EC 1.4.3.16). Genes: Rahaq2_3520 (H2J076)
  L-aspartate + O2 = iminosuccinate + H2O2 [RHEA:25876]

Sub-pathway: nicotinate D-ribonucleotide from nicotinate
Step 1 of 1: nicotinate phosphoribosyltransferase (EC 6.3.4.21). Genes: pncB (Rahaq2_1587, H2IS85)
  5-phospho-alpha-D-ribose 1-diphosphate + nicotinate + ATP + H2O = nicotinate beta-D-ribonucleotide + ADP + phosphate + diphosphate [RHEA:36163]

Sub-pathway: deamido-NAD(+) from nicotinate D-ribonucleotide
Step 1 of 1: nicotinate-nucleotide adenylyltransferase (EC 2.7.7.18). Genes: nadD (Rahaq2_3241, H2IXB3)
  nicotinate beta-D-ribonucleotide + ATP + H(+) = deamido-NAD(+) + diphosphate [RHEA:22860]

Sub-pathway: NAD(+) from deamido-NAD(+) (ammonia route)
Step 1 of 1: NAD(+) synthase (EC 6.3.1.5). Genes: nadE (Rahaq2_2168, H2IYL8)
  deamido-NAD(+) + NH4(+) + ATP = AMP + diphosphate + NAD(+) + H(+) [RHEA:21188]

Sub-pathway: quinolinate from iminoaspartate
Step 1 of 1: quinolinate synthase (EC 2.5.1.72). Genes: nadA (Rahaq2_3160, H2IWI5)
  iminosuccinate + dihydroxyacetone phosphate = quinolinate + phosphate + 2 H2O + H(+) [RHEA:25888]

Not placed at a step:
Other members. Genes: Rahaq2_3808 (H2IR12)
